Protein ubiquitination

Organism: Canis familiaris
Source: Reactome R-CFA-8852135; GO: protein ubiquitination (GO:0016567)

Inferred computationally, by protein orthology, from the curated human pathway; names of forms and residue numbers follow that pathway's proteins.

PMID: 26187467, 23912815, 27002219, 22389392, 23732108, 24457024, 23747565, 23800009, 23657496, 25833379, 19940261, 17588513, 19775879, 25815272, 23061719, 23624913, 21883762, 24699078, 19489725, 26235645, 19436320, 26085183, 22708562, 19754430, 24652853, 25175772, 27312108

Parent pathway: Post-translational protein modification
Sub-pathways:
- E3 ubiquitin ligases ubiquitinate target proteins
- Synthesis of active ubiquitin: roles of E1 and E2 enzymes

Members (sub-pathways included) (58): A0A8I3NUE4, A0A8I3NWA6, A0A8I3PFZ3, A0A8I3PGB2, A0A8I3PP13, BCL10, CDC34, CDC73, CTR9, H2BC10, H2BC15, H2BC2, H2BC3, HLTF, LEO1, LOC119868036, LOC119876769, LOC119877539, LOC119877882, OTULIN, PAF1, PCNA, PEX10, PEX12, PEX13, PEX14, PEX2, PEX5, PRKDC, RAD18, RNF144A, RNF181, RNF20, RNF40, RPS27A, SHPRH, SKIC8, UBA1, UBA52, UBA6, UBE2A, UBE2B, UBE2C, UBE2D2, UBE2D3, UBE2E1, UBE2G2, UBE2H, UBE2K, UBE2L3, UBE2R2, UBE2S, UBE2W, UBE2Z, UCHL3, USP5, USP7, WAC